Organism: Haematospirillum jordaniae. Proteins placed by automatic annotation (unreviewed entries).

Sub-pathway: betaine aldehyde from choline (cytochrome c reductase route)
Step 1 of 1: choline dehydrogenase (EC 1.1.99.1). Genes: AY555_10375 (A0A143DGK7)
  choline + A = betaine aldehyde + AH2 [RHEA:17433]

Pathway: betaine biosynthesis via choline pathway (amine and polyamine biosynthesis) in Haematospirillum jordaniae.
